# Solute transport > primary active transport > V-type ATPase complex > membrane V0 subcomplex > subunit c

Organism: Aegilops tauschii
Source: MapMan bin assignment (PLAZA 5.0)

Genes assigned to this bin (5):
AET4Gv20234300, AET3Gv20537800, AET1Gv20041300, AET5Gv20333900, AET6Gv20097300

Identifier: 24.1.1.1.2
Parent bin: Solute transport > primary active transport > V-type ATPase complex > membrane V0 subcomplex
